595468.4 (emmamglass/ProbioticsAndWomensHealth): Glutathione metabolism
Organism: Gleimia hominis
5 reactions and 7 genes.
The model file names no subsystems; reactions are grouped by the subsystem or pathway that their identifiers have in BiGG, VMH, KEGG or MetaCyc, so a group may be only a fragment of its pathway.
Identifiers like amy:ADJ76_03100 are KEGG genes, often of other species, which seem to stand in for this genome's matching genes.

1. Cytosol Aminopeptidase, EC 3.4.11.1, 3.4.11.2, 3.4.11.23
   R-S-Cysteinylglycine + H2O <-> Glycine + R-S-Alanine  (cytosol)
   Genes: amy:ADJ76_03100 or roa:Pd630_LPD06108 or soo:FBF35_06280 or oek:FFI11_014885

2. L-cysteinylglycine dipeptidase, EC 3.4.11.1, 3.4.11.2, 3.4.11.23
   Cys-Gly + H2O <-> L-Cysteine + Glycine  (cytosol)
   Genes: amy:ADJ76_03100 or roa:Pd630_LPD06108 or soo:FBF35_06280 or oek:FFI11_014885

3. Gamma-Glutamylcysteine Synthetase, EC 6.3.2.2
   ATP + L-Glutamate + L-Cysteine -> gamma-Glutamylcysteine + ADP + Phosphate + H+  (cytosol)
   Genes: tbw:NCTC13354_00043

4. Isocitrate Dehydrogenase (Nadp+), EC 1.1.1.42
   NADP + Isocitrate -> NADPH + CO2 + 2-Oxoglutarate  (cytosol)
   Genes: cez:CBP52_08855

5. S-adenosylmethioninamine:cadaverine 3-aminopropyltransferase, EC 2.5.1.16
   Cadaverine + S-Adenosylmethioninamine <-> Aminopropylcadaverine + H+ + 5-Methylthioadenosine  (cytosol)
   Genes: age:AA314_04392

Genes: amy:ADJ76_03100, roa:Pd630_LPD06108, soo:FBF35_06280, oek:FFI11_014885, tbw:NCTC13354_00043, cez:CBP52_08855, age:AA314_04392